Acetyl-CoA biosynthesis in Virgibacillus pantothenticus

Class: Metabolic intermediate biosynthesis. Proteins placed by automatic annotation (unreviewed entries).

Sub-pathway: acetyl-CoA from acetate
Step 1 of 2: acetate kinase (EC 2.7.2.1). Genes: ackA (AFK71_20955, A0A0L0QQG3)
  acetate + ATP = acetyl phosphate + ADP [RHEA:11352]
